Organism: Spirodela polyrhiza
Source: MapMan bin assignment (MapMan store resource 545)

Activity (6):
spipo28g0003500, spipo15g0027900, spipo11g0049700, spipo0g0127500, spipo4g0106800, spipo12g0009600

Activity (7):
spipo25g0003600, spipo18g0017900, spipo4g0078400, spipo25g0003900, spipo1g0052900, spipo18g0018000, spipo25g0003800

Activity (14):
spipo7g0057500, spipo29g0014100, spipo14g0058800, spipo24g0023900, spipo15g0006400, spipo11g0029800, spipo24g0002300, spipo15g0047400, spipo2g0017500, spipo19g0002000, spipo0g0097700, spipo18g0010300, spipo15g0016100, spipo2g0108500

Activity (18):
spipo29g0029900 spipo7g0002000 spipo22g0035500 spipo2g0090800 spipo3g0007300 spipo11g0066200 spipo5g0037200 spipo3g0103200 spipo0g0062500 spipo10g0053500 spipo11g0019600 spipo8g0014400 spipo8g0070200 spipo4g0048100 spipo4g0113900 spipo3g0007100 spipo5g0047600 spipo6g0047100

Activity (6):
spipo1g0019000, spipo0g0117300, spipo0g0183000, spipo0g0155600, spipo4g0112300, spipo0g0155700

MapMan bin: Phytohormone action > signalling peptides > CRP (cysteine-rich-peptide) category
Identifier: 11.10.2
Parent bin: Phytohormone action > signalling peptides
Child terms with annotated genes: Phytohormone action > signalling peptides > CRP (cysteine-rich-peptide) category > GASA/GAST-peptide activity (6); Phytohormone action > signalling peptides > CRP (cysteine-rich-peptide) category > STIG1-peptide activity (7); Phytohormone action > signalling peptides > CRP (cysteine-rich-peptide) category > EPF/EPFL-peptide activity (14); Phytohormone action > signalling peptides > CRP (cysteine-rich-peptide) category > RALF/RALFL-peptide activity (18); Phytohormone action > signalling peptides > CRP (cysteine-rich-peptide) category > EC1-peptide activity (6)
